# Vancomycin resistance - Methylobacterium tardum
KEGG pathway mtad01502
Organism: Methylobacterium tardum (Prokaryotes > Bacteria > Alphaproteobacteria > Methylobacterium)
Projected from a reference pathway through KEGG orthologs, so not all of it need apply to this organism.
Class: Human Diseases > Drug resistance: antimicrobial

Genes:
M6G65_02295: D-alanine--D-alanine ligase [K01921; EC 6.3.2.4]
alr (M6G65_28575): alanine racemase [K01775; EC 5.1.1.1]
M6G65_02255: UDP-N-acetylmuramoylalanyl-D-glutamyl-2,6-diaminopimelate--D-alanyl-D-alanine ligase [K01929; EC 6.3.2.10]
mraY (M6G65_02260): phospho-N-acetylmuramoyl-pentapeptide-transferase [K01000; EC 2.7.8.13]
murG (M6G65_02280): undecaprenyldiphospho-muramoylpentapeptide beta-N-acetylglucosaminyltransferase [K02563; EC 2.4.1.227]
